23S rRNA modification in Elioraea tepida MS-P2

Genome GCF_019203965.1 (Alphaproteobacteria); 7 of 12 orthologous groups present.

- RlmE, 23S rRNA U2552 (ribose-2'-O)-methylase RlmE/FtsJ (COG0293; EC 2.1.1.166): KO353_RS00395 (WP_218287193.1, 231 aa)
  uridine(2552) in 23S rRNA + S-adenosyl-L-methionine = 2'-O-methyluridine(2552) in 23S rRNA + S-adenosyl-L-homocysteine + H(+)
- RlmH, 23S rRNA pseudoU1915 N3-methylase RlmH (COG1576; EC 2.1.1.177): KO353_RS05855 (WP_218286780.1, 156 aa)
  pseudouridine(1915) in 23S rRNA + S-adenosyl-L-methionine = N(3)-methylpseudouridine(1915) in 23S rRNA + S-adenosyl-L-homocysteine + H(+)
- RlmJ, 23S rRNA A2030 N6-methylase RlmJ (COG2961; EC 2.1.1.266): KO353_RS07660 (WP_218287104.1, 268 aa)
  adenosine(2030) in 23S rRNA + S-adenosyl-L-methionine = N(6)-methyladenosine(2030) in 23S rRNA + S-adenosyl-L-homocysteine + H(+)
- RlmK, 23S rRNA G2069 N7-methylase RlmK or C1962 C5-methylase RlmI (COG1092; EC 2.1.1.264): KO353_RS10035 (WP_218284534.1, 393 aa)
  guanosine(2069) in 23S rRNA + S-adenosyl-L-methionine = N(2)-methylguanosine(2069) in 23S rRNA + S-adenosyl-L-homocysteine + H(+)
- RlmM, 23S rRNA C2498 (ribose-2'-O)-methylase RlmM (COG2933; EC 2.1.1.186): KO353_RS07365 (WP_218287051.1, 309 aa)
  cytidine(2498) in 23S rRNA + S-adenosyl-L-methionine = 2'-O-methylcytidine(2498) in 23S rRNA + S-adenosyl-L-homocysteine + H(+)
- RlmN, 23S rRNA A2503 and tRNA A37 adenine C2-methylase RlmN (COG0820; EC 2.1.1.192): KO353_RS09630 (WP_218284451.1, 400 aa)
  (1) adenosine(2503) in 23S rRNA + 2 reduced [2Fe-2S]-[ferredoxin] + 2 S-adenosyl-L-methionine = 2-methyladenosine(2503) in 23S rRNA + 5'-deoxyadenosine + L-methionine + 2 oxidized [2Fe-2S]-[ferredoxin] + S-adenosyl-L-homocysteine. (2) adenosine(37) in tRNA + 2 reduced [2Fe-2S]-[ferredoxin] + 2 S-adenosyl-L-methionine = 2-methyladenosine(37) in tRNA + 5'-deoxyadenosine + L-methionine + 2 oxidized [2Fe-2S]-[ferredoxin] + S-adenosyl-L-homocysteine
- RluA, 23S rRNA- or tRNA-specific pseudouridine synthase RluA (COG0564; EC 5.4.99.28;EC 5.4.99.29): KO353_RS03745 (WP_235692016.1, 334 aa), KO353_RS06985 (WP_218286984.1, 208 aa), KO353_RS12305 (WP_235691846.1, 329 aa)
  uridine(32) in tRNA = pseudouridine(32) in tRNA; uridine(746) in 23S rRNA = pseudouridine(746) in 23S rRNA
Not found in this genome: RlmF (COG3129), RlmL (COG0116), RlhA (COG0826), MrnC (COG1939), YhaM (COG3481)
